A KEGG organism pathway
Organism: Corynebacterium suedekumii (Prokaryotes > Bacteria > Actinomycetota > Corynebacterium)
Genes are placed on KEGG's reference pathway by orthology. The organism may not use every step.
Only part of this genome's gene assignments is listed here.

[Reaction sequence 1 (genes listed for only part of it)]
1) GTP => Formamidopyrimidine nucleoside triphosphate. GTP + H2O <=> Formamidopyrimidine nucleoside triphosphate (R00428, EC 3.5.4.16). Catalysed by GTP cyclohydrolase IA: folE (QP029_02310).
2) Formamidopyrimidine nucleoside triphosphate => 2,5-Diaminopyrimidine nucleoside triphosphate. Formamidopyrimidine nucleoside triphosphate + H2O <=> 2,5-Diaminopyrimidine nucleoside triphosphate + Formate (R05046, EC 3.5.4.16). Catalysed by GTP cyclohydrolase IA: folE.
3) 2,5-Diaminopyrimidine nucleoside triphosphate <=> 2,5-Diamino-6-(5'-triphosphoryl-3',4'-trihydroxy-2'-oxopentyl)-amino-4-oxopyrimidine (R05048, EC 3.5.4.16). Catalysed by GTP cyclohydrolase IA: folE.
4) 2,5-Diamino-6-(5'-triphosphoryl-3',4'-trihydroxy-2'-oxopentyl)-amino-4-oxopyrimidine => 7,8-Dihydroneopterin 3'-triphosphate. 7,8-Dihydroneopterin 3'-triphosphate + H2O <=> 2,5-Diamino-6-(5'-triphosphoryl-3',4'-trihydroxy-2'-oxopentyl)-amino-4-oxopyrimidine (R04639, EC 3.5.4.16). Catalysed by GTP cyclohydrolase IA: folE.
5) 7,8-Dihydroneopterin 3'-triphosphate => Dihydroneopterin phosphate. Reaction R04638.
6) Dihydroneopterin phosphate => 7,8-Dihydroneopterin. Reaction R04621.
* Alternative to steps 5-6: 7,8-Dihydroneopterin 3'-triphosphate => 7,8-Dihydroneopterin. 7,8-Dihydroneopterin 3'-triphosphate + 3 H2O <=> 7,8-Dihydroneopterin + 3 Orthophosphate (R04620, EC 3.1.3.1). Catalysed by alkaline phosphatase D: QP029_03365.
7) 7,8-Dihydroneopterin => 6-(Hydroxymethyl)-7,8-dihydropterin. 7,8-Dihydroneopterin <=> Glycolaldehyde + 6-(Hydroxymethyl)-7,8-dihydropterin (R03504, EC 4.1.2.25). Catalysed by 7,8-dihydroneopterin aldolase/epimerase/oxygenase: folB (QP029_02300).
8) 6-(Hydroxymethyl)-7,8-dihydropterin => 6-Hydroxymethyl-7,8-dihydropterin diphosphate. ATP + 6-(Hydroxymethyl)-7,8-dihydropterin <=> AMP + 6-Hydroxymethyl-7,8-dihydropterin diphosphate (R03503, EC 2.7.6.3). Catalysed by 2-amino-4-hydroxy-6-hydroxymethyldihydropteridine diphosphokinase: folK (QP029_02295).
9) From the product of step 7: 6-(Hydroxymethyl)-7,8-dihydropterin => Dihydropteroate. 6-(Hydroxymethyl)-7,8-dihydropterin + 4-Aminobenzoate <=> Dihydropteroate + H2O (R03066, EC 2.5.1.15). Catalysed by dihydropteroate synthase: folP (QP029_02305).
10) From the product of step 8: 6-Hydroxymethyl-7,8-dihydropterin diphosphate => Dihydropteroate. 6-Hydroxymethyl-7,8-dihydropterin diphosphate + 4-Aminobenzoate <=> Diphosphate + Dihydropteroate (R03067, EC 2.5.1.15). Catalysed by dihydropteroate synthase: folP.
11) Dihydropteroate => Dihydrofolate. ATP + Dihydropteroate + L-Glutamate <=> ADP + Orthophosphate + Dihydrofolate (R02237, EC 6.3.2.12, 6.3.2.17). Catalysed by dihydrofolate synthase / folylpolyglutamate synthase: QP029_00235.
12) Dihydrofolate <=> Tetrahydrofolate. Reaction R00936 or R00939.

[Further reactions]
* GTP => 2,5-Diamino-6-(5-phospho-D-ribosylamino)pyrimidin-4(3H)-one. GTP + 4 H2O <=> Formate + 2,5-Diamino-6-(5-phospho-D-ribosylamino)pyrimidin-4(3H)-one + 2 Orthophosphate (R00425, EC 3.5.4.25). Catalysed by 3,4-dihydroxy 2-butanone 4-phosphate synthase / GTP cyclohydrolase II: QP029_11375.
* GTP => (8S)-3',8-Cyclo-7,8-dihydroguanosine 5'-triphosphate. GTP + S-Adenosyl-L-methionine + Reduced acceptor <=> (8S)-3',8-Cyclo-7,8-dihydroguanosine 5'-triphosphate + 5'-Deoxyadenosine + L-Methionine + Acceptor (R09394, EC 4.1.99.22). Catalysed by GTP 3',8-cyclase: moaA (QP029_09695).
* (8S)-3',8-Cyclo-7,8-dihydroguanosine 5'-triphosphate => Precursor Z. (8S)-3',8-Cyclo-7,8-dihydroguanosine 5'-triphosphate + H2O <=> Precursor Z + Diphosphate (R11372, EC 4.6.1.17). Catalysed by cyclic pyranopterin monophosphate synthase: moaC (QP029_09685).
* 7,8-Dihydroneopterin => 7,8-Dihydroxanthopterin. 7,8-Dihydroneopterin + Oxygen <=> 7,8-Dihydroxanthopterin + Formate + Glycolaldehyde (R11037, EC 1.13.11.81). Catalysed by 7,8-dihydroneopterin aldolase/epimerase/oxygenase: folB.
* 7,8-Dihydroneopterin <=> 7,8-Dihydromonapterin (R11073, EC 5.1.99.8). Catalysed by 7,8-dihydroneopterin aldolase/epimerase/oxygenase: folB.
* Tetrahydrofolate <=> THF-L-glutamate. ATP + Tetrahydrofolate + L-Glutamate <=> ADP + Orthophosphate + THF-L-glutamate (R00942, EC 6.3.2.17). Catalysed by dihydrofolate synthase / folylpolyglutamate synthase: QP029_00235.
* 4a-Hydroxytetrahydrobiopterin => Dihydrobiopterin. 4a-Hydroxytetrahydrobiopterin <=> Dihydrobiopterin + H2O (R04734, EC 4.2.1.96). Catalysed by 4a-hydroxytetrahydrobiopterin dehydratase: QP029_05640.
* Chorismate => 4-Amino-4-deoxychorismate. Chorismate + L-Glutamine <=> 4-Amino-4-deoxychorismate + L-Glutamate (R01716, EC 2.6.1.85). Catalysed by para-aminobenzoate synthetase: pabB (QP029_08535).
* THF-polyglutamate <=> THF-polyglutamate. ATP + THF-polyglutamate(n) + L-Glutamate <=> ADP + Orthophosphate + THF-polyglutamate(n+1) (R04241, EC 6.3.2.17). Catalysed by dihydrofolate synthase / folylpolyglutamate synthase: QP029_00235.

The pathway described above: Folate biosynthesis - Corynebacterium suedekumii
KEGG pathway csue00790
Class: Metabolism > Metabolism of cofactors and vitamins
